Organism: Asparagus officinalis
Source: MapMan bin assignment (PLAZA 5.0)

Genes assigned to this bin (3):
- evm.TU.AsparagusV1_04.2510.V1.1
- evm.TU.AsparagusV1_10.527.V1.1
- evm.TU.AsparagusV1_09.1600.V1.1

MapMan bin: Protein biosynthesis > ribosome biogenesis > small ribosomal subunit (SSU) > SSU proteome > component RPS5
Identifier: 17.1.3.1.6
Parent bin: Protein biosynthesis > ribosome biogenesis > small ribosomal subunit (SSU) > SSU proteome
